Riboflavin metabolism - Desulfobulbus oligotrophicus
KEGG pathway dog00740
Organism: Desulfobulbus oligotrophicus (Prokaryotes > Bacteria > Thermodesulfobacteriota > Desulfobulbus)
Projected from a reference pathway through KEGG orthologs, so not all of it need apply to this organism.
Class: Metabolism > Metabolism of cofactors and vitamins

Riboflavin biosynthesis, plants and bacteria, GTP => riboflavin/FMN/FAD (module M00125, partly present):
(1) GTP => 2,5-Diamino-6-(5-phospho-D-ribosylamino)pyrimidin-4(3H)-one. GTP + 4 H2O <=> Formate + 2,5-Diamino-6-(5-phospho-D-ribosylamino)pyrimidin-4(3H)-one + 2 Orthophosphate (R00425, EC 3.5.4.25). Catalysed by 3,4-dihydroxy 2-butanone 4-phosphate synthase / GTP cyclohydrolase II: HP555_07410.
(2) 2,5-Diamino-6-(5-phospho-D-ribosylamino)pyrimidin-4(3H)-one => 5-Amino-6-(5'-phosphoribosylamino)uracil. 2,5-Diamino-6-(5-phospho-D-ribosylamino)pyrimidin-4(3H)-one + H2O <=> 5-Amino-6-(5'-phosphoribosylamino)uracil + Ammonia (R03459, EC 3.5.4.26). Catalysed by diaminohydroxyphosphoribosylaminopyrimidine deaminase / 5-amino-6-(5-phosphoribosylamino)uracil reductase: ribD (HP555_11930).
(3) 5-Amino-6-(5'-phosphoribosylamino)uracil => 5-Amino-6-(5'-phospho-D-ribitylamino)uracil. 5-Amino-6-(5'-phospho-D-ribitylamino)uracil + NADP+ <=> 5-Amino-6-(5'-phosphoribosylamino)uracil + NADPH + H+ (R03458, EC 1.1.1.193). Catalysed by diaminohydroxyphosphoribosylaminopyrimidine deaminase / 5-amino-6-(5-phosphoribosylamino)uracil reductase: ribD.
(4) 5-Amino-6-(5'-phospho-D-ribitylamino)uracil => 5-Amino-6-(1-D-ribitylamino)uracil. Reaction R07280. No gene is listed for this step.
(5) New starting compound: D-Ribulose 5-phosphate => L-3,4-Dihydroxybutan-2-one 4-phosphate. D-Ribulose 5-phosphate <=> L-3,4-Dihydroxybutan-2-one 4-phosphate + Formate (R07281, EC 4.1.99.12). Catalysed by 3,4-dihydroxy 2-butanone 4-phosphate synthase / GTP cyclohydrolase II: HP555_07410.
(6) 5-Amino-6-(1-D-ribitylamino)uracil + L-3,4-Dihydroxybutan-2-one 4-phosphate => 6,7-Dimethyl-8-(D-ribityl)lumazine. 5-Amino-6-(1-D-ribitylamino)uracil + L-3,4-Dihydroxybutan-2-one 4-phosphate <=> 6,7-Dimethyl-8-(D-ribityl)lumazine + 2 H2O + Orthophosphate (R04457, EC 2.5.1.78). Catalysed by 6,7-dimethyl-8-ribityllumazine synthase: HP555_07415.
(7) 6,7-Dimethyl-8-(D-ribityl)lumazine => Riboflavin. 2 6,7-Dimethyl-8-(D-ribityl)lumazine <=> Riboflavin + 5-Amino-6-(1-D-ribitylamino)uracil (R00066, EC 2.5.1.9). Catalysed by riboflavin synthase: HP555_07405.
(8) Riboflavin => FMN. ATP + Riboflavin <=> ADP + FMN (R00549, EC 2.7.1.26). Catalysed by riboflavin kinase / FMN adenylyltransferase: HP555_07385.
(9) FMN => FAD. ATP + FMN <=> Diphosphate + FAD (R00161, EC 2.7.7.2). Catalysed by riboflavin kinase / FMN adenylyltransferase: HP555_07385.

Further reactions:
* Dimethylallyl phosphate + Reduced FMN => Prenylated FMNH2. Dimethylallyl phosphate + Reduced FMN <=> Prenylated FMNH2 + Orthophosphate (R11225, EC 2.5.1.129). Catalysed by flavin prenyltransferase: HP555_10445.
* Prenol => Dimethylallyl phosphate. Prenol + ATP <=> Dimethylallyl phosphate + ADP (R12897, EC 2.7.1.-). Catalysed by hydroxyethylthiazole kinase: thiM (HP555_10685).
